Organism: Escherichia coli O113:H21
Category: Metabolite Pathway / Metabolic
Propagated by homology from SMP0000792

Summary:
L-Glutamine is transported into the cytoplasm through a glutamine ABC transporter. Once inside, L-glutamine is metabolized with glutaminase to produce an L-glutamic acid. This process can be reversed through a glutamine synthetase resulting in L-glutamine. L-glutamic acid can also be transported into the cytoplasm through various methods: a glutamate/aspartate:H+ symporter GltP, a glutamate:sodium symporter, or a glutamate/aspartate ABC transporter. L-Glutamic acid can proceed to L-glutamate metabolism or it can undergo a reversible reaction through a glutamate racemase resulting in D-glutamic acid. This compound can also be obtained from D-glutamine interacting with a glutaminase. D-Glutamic acid reacts with UDP-N-acetylmuramoyl-L-alanine through an ATP-driven UDP-N-acetylmuramoylalanine-D-glutamate ligase resulting in a UDP-N-acetylmuramoyl-L-alanyl-D-glutamate which is then integrated into peptidoglycan biosynthesis. UDP-N-acetylmuramoyl-L-alanine comes from the amino sugar and nucleotide sugar metabolism product, UDP-N-acetylmuraminate which reacts with L-alanine through an ATP-driven UDP-N-acetylmuramate-L-alanine ligase.

Compounds and other labels in the diagram:
Adenosine tetraphosphate; Ammonium; D-Glutamic acid; D-Glutamine; L-Alanine; L-Glutamic acid; L-Glutamine; UDP-N-acetylmuraminate; UDP-N-acetylmuramoyl-L-alanine; UDP-N-acetylmuramoyl-L-alanyl-D-glutamate; UDP-N-acetylmuramoylalanine--D-glutamate ligase

Reactions among these elements:
1. L-Glutamic acid <=> D-Glutamic acid; enzyme: glutamate racemase

References:
PMID 2179861, PMID 2129548, PMID 1630901, PMID 9097039, PMID 9278503, PMID 16738553, PMID 18723842, PMID 2882477, PMID 6134228, PMID 2858855, PMID 1355768, PMID 8098327, PMID 7028991, PMID 2197603, PMID 3027504, PMID 8905232

Pathway: D-Glutamine and D-Glutamate Metabolism (SMP0385487, PW393903)